Organism: Algoriphagus iocasae. Proteins placed by automatic annotation (unreviewed entries).

Sub-pathway: L-serine from 3-phospho-D-glycerate
Step 1 of 3: phosphoglycerate dehydrogenase (EC 1.1.1.95); 2-oxoglutarate reductase (EC 1.1.1.399). Genes: FHS59_003948 (A0A841N0U5)
  (2R)-3-phosphoglycerate + NAD(+) = 3-phosphooxypyruvate + NADH + H(+) [RHEA:12641]
  (R)-2-hydroxyglutarate + NAD(+) = 2-oxoglutarate + NADH + H(+) [RHEA:49612]
Step 2 of 3: phosphoserine transaminase (EC 2.6.1.52). Genes: FHS59_002709 (A0A841MYL5)
  O-phospho-L-serine + 2-oxoglutarate = 3-phosphooxypyruvate + L-glutamate [RHEA:14329]
  4-(phosphooxy)-L-threonine + 2-oxoglutarate = (R)-3-hydroxy-2-oxo-4-phosphooxybutanoate + L-glutamate [RHEA:16573]

Pathway: L-serine biosynthesis (amino-acid biosynthesis) in Algoriphagus iocasae.
